Homologous recombination - Nitratireductor kimnyeongensis
KEGG pathway nki03440
Organism: Nitratireductor kimnyeongensis (Prokaryotes > Bacteria > Alphaproteobacteria > Nitratireductor)
Projected from a reference pathway through KEGG orthologs, so not all of it need apply to this organism.
Only part of this genome's gene assignments is listed here.
Class: Genetic Information Processing > Replication and repair

[Genes]
  pnp (KW403_09675): polyribonucleotide nucleotidyltransferase [K00962; EC 2.7.7.8]
  ruvC (KW403_05465): crossover junction endodeoxyribonuclease RuvC [K01159; EC 3.1.21.10]
  dnaG (KW403_02350): DNA primase [K02316; EC 2.7.7.101]
  polA (KW403_07950): DNA polymerase I [K02335; EC 2.7.7.7]
  dnaE (KW403_00680): DNA polymerase III subunit alpha [K02337; EC 2.7.7.7]
  dnaN (KW403_09725): DNA polymerase III subunit beta [K02338; EC 2.7.7.7]
  dnaN (KW403_12135): DNA polymerase III subunit beta [K02338; EC 2.7.7.7]
  holA (KW403_08080): DNA polymerase III subunit delta [K02340; EC 2.7.7.7]
  dnaQ (KW403_08150): DNA polymerase III subunit epsilon [K02342; EC 2.7.7.7]
  ruvA (KW403_05460): Holliday junction branch migration protein RuvA [K03550]
  ruvB (KW403_05455): holliday junction DNA helicase RuvB [K03551; EC 5.6.2.4]
  recA (KW403_16220): recombination protein RecA [K03553]
  recO (KW403_15030): DNA repair protein RecO (recombination protein O) [K03584]
  recF (KW403_09720): DNA replication and repair protein RecF [K03629]
  recN (KW403_01770): DNA repair protein RecN (Recombination protein N) [K03631]
  recQ (KW403_01165): ATP-dependent DNA helicase RecQ [K03654; EC 5.6.2.4]
  recG (KW403_17630): ATP-dependent DNA helicase RecG [K03655; EC 5.6.2.4]
  recR (KW403_09900): recombination protein RecR [K06187]
  recJ (KW403_00795): single-stranded-DNA-specific exonuclease [K07462; EC 3.1.-.-]
  addA (KW403_08320): ATP-dependent helicase/nuclease subunit A [K16898; EC 5.6.2.4, 3.1.-.-]
  addB (KW403_08315): ATP-dependent helicase/nuclease subunit B [K16899; EC 5.6.2.4, 3.1.-.-]
